One subsystem of phaeogem Pleurocladia lacustris, a genome-scale metabolic model of Pleurocladia lacustris: 4 reactions and 34 genes.

reaction | equation | compartment | EC | gene rule | PMID
GSHTRAN-RXN | glutathione + RX -> a glutathione-S-conjugate + Halide | cytosol | - | (P_lacustris_contig2386_7161_1) or (P_lacustris_contig643_13002_1) or (P_lacustris_contig1092_763_1) or (P_lacustris_contig186_5111_1) or (P_lacustris_contig325_8936_1) or (P_lacustris_contig132_2294_1) or (P_lacustris_contig98_16119_1) or (P_lacustris_contig587_12354_1) or (P_lacustris_contig1097_785_1) or (P_lacustris_contig16_3879_1) or (P_lacustris_contig322_8898_1) or (P_lacustris_contig113_1053_1) or (P_lacustris_contig494_11250_1 and P_lacustris_contig256_7705_1) or (P_lacustris_contig138_2676_1) or (P_lacustris_contig78_14391_1) or (P_lacustris_contig1773_4744_1) or (P_lacustris_contig1516_3461_1) or (P_lacustris_contig55_11921_1) or (P_lacustris_contig24_7190_1) or (P_lacustris_contig1128_1029_1) or (P_lacustris_contig494_11250_1) or (P_lacustris_contig830_14852_1) or (P_lacustris_contig1347_2450_1) or (P_lacustris_contig51_11468_1) or (P_lacustris_contig256_7705_1) or (P_lacustris_contig290_8381_1) or (P_lacustris_contig132_2294_1 and P_lacustris_contig1516_3461_1) or (P_lacustris_contig2386_7161_1 and P_lacustris_contig494_11250_1 and P_lacustris_contig256_7705_1) | -
RXN-6641 | a glutathione-S-conjugate + H2O -> an (L-cysteinylglycine)-S-conjugate + L-glutamate | cytosol | - | (P_lacustris_contig189_5212_1) or (P_lacustris_contig203_5888_1) | -
L-cysteine-S-conjugate thiol-lyase (deaminating) | an L-cysteine-S-conjugate + H2O -> a thiol + pyruvate + ammonium | cytosol | - | (P_lacustris_contig828_14823_1) or (P_lacustris_contig134_2388_1) or (P_lacustris_contig280_8220_1) or (P_lacustris_contig1498_3349_1) or (P_lacustris_contig404_10070_1) or (P_lacustris_contig162_4009_1) | -
thiol S-methyltransferase | S-adenosyl-L-methionine + a thiol -> S-adenosyl-L-homocysteine + a methyl thioether + H+ | cytosol | - | P_lacustris_contig1624_4029_1 | -

Subsystem: glutathione-mediated detoxification II